One subsystem of AGORA2 Actinomyces gerencseriae DSM 6844, a genome-scale metabolic model of Actinomyces gerencseriae DSM 6844, version 2.01: 19 reactions and 11 genes.

- chorismate + L-glutamine => 4-amino-4-deoxychorismate + L-glutamate in the cytosol. 4-amino-4-deoxychorismate synthase (EC 2.6.1.85), encoded by G448_RS0107660.
- ATP + Dihydropteroate + L-glutamate => ADP + 7,8-Dihydrofolate + H+ + phosphate in the cytosol. dihydrofolate synthase (EC 6.3.2.12), encoded by G448_RS0100735 and G448_RS0100735.
- 7,8-Dihydrofolate + NADP+ <=> Folate + NADPH in the cytosol. dihydrofolate reductase (EC 1.5.1.3), encoded by G448_RS0108680.
- 7,8-Dihydrofolate + H+ + NADPH <=> NADP+ + 5,6,7,8-Tetrahydrofolate in the cytosol. Dihydrofolate Reductase (EC 1.5.1.3), encoded by G448_RS0108680.
- ATP + L-glutamate + 5,6,7,8-Tetrahydrofolate => ADP + H+ + phosphate + Tetrahydrofolyl-[Glu](2) in the cytosol. TetrahydrofolateL-glutamate gamma-ligase (ADP-forming) (EC 6.3.2.17), encoded by G448_RS0100735 and G448_RS0100735.
- ATP + Formate + 5,6,7,8-Tetrahydrofolate => 10-Formyltetrahydrofolate + ADP + phosphate in the cytosol. Formate-Tetrahydrofolate Ligase (EC 6.3.2.17), encoded by G448_RS0103495.
- 10-Formyltetrahydrofolate + ATP + 4 L-glutamate => 10-formyltetrahydrofolate-[Glu](5) + ADP + 3 H2O + H+ + phosphate in the cytosol. Folylpolyglutamate Synthetase (10Fthf) (EC 6.3.2.17), encoded by G448_RS0100735 and G448_RS0100735.
- 10-Formyltetrahydrofolate + H2O => Formate + H+ + 5,6,7,8-Tetrahydrofolate in the cytosol. formyltetrahydrofolate deformylase (EC 3.5.1.10), encoded by G448_RS0100035.
- H2O + 5,10-Methenyltetrahydrofolate <=> 10-Formyltetrahydrofolate + H+ in the cytosol. Methenyltetrahydrofolate Cyclohydrolase (EC 3.5.4.9), encoded by G448_RS0103495 or (G448_RS0100075 and G448_RS0100075).
- 2-Amino-4-hydroxy-6-hydroxymethyl-7,8-dihydropteridine + 4-Aminobenzoate => Dihydropteroate + H2O in the cytosol. dihydropteroate synthase (EC 2.5.1.15), encoded by G448_RS0107295.
- 5-formyltetrahydrofolate(2-) + ATP => ADP + 5,10-Methenyltetrahydrofolate + phosphate in the cytosol. 5-Formethyltetrahydrofolate Cyclo-Ligase (EC 6.3.3.2), encoded by G448_RS0106935.
- 5,10-Methylenetetrahydrofolate + NADP+ <=> 5,10-Methenyltetrahydrofolate + NADPH in the cytosol. Methylenetetrahydrofolate Dehydrogenase (NADP) (EC 1.5.1.5), encoded by G448_RS0100075 and G448_RS0100075.
- 2-Amino-4-hydroxy-6-hydroxymethyl-7,8-dihydropteridine + ATP => 2-Amino-4-hydroxy-6-hydroxymethyl-7,8-dihydropteridine diphosphate + AMP + H+ in the cytosol. 2-amino-4-hydroxy-6-hydroxymethyldihydropteridine diphosphokinase (EC 2.7.6.3), encoded by G448_RS0107290.
- 2-Amino-4-hydroxy-6-hydroxymethyl-7,8-dihydropteridine diphosphate + 4-Aminobenzoate => Dihydropteroate + Diphosphate in the cytosol. dihydropteroate synthase (EC 2.5.1.15), encoded by G448_RS0107295.
- 5-Methyltetrahydrofolate + NADP+ <=> 2 H+ + 5,10-Methylenetetrahydrofolate + NADPH in the cytosol. methylenetetrahydrofolate reductase NADPH2 (EC 1.5.1.20), encoded by G448_RS0106765.
- GTP + H2O => Formamidopyrimidine nucleoside triphosphate in the cytosol. GTP 7, 8-8, 9-Dihydrolase (EC 3.5.4.16), encoded by G448_RS0107370.
- Formamidopyrimidine nucleoside triphosphate + H2O => 2,5-Diaminopyrimidine nucleoside triphosphate + Formate + H+ in the cytosol. Formamidopyrimidine Nucleoside Triphosphate 7, 8-8, 9-Dihydrolase (EC 3.5.4.16), encoded by G448_RS0107370.
- 2,5-Diaminopyrimidine nucleoside triphosphate => 2,5-Diamino-6-(5-triphosphoryl-3,4-trihydroxy-2-oxopentyl)- amino-4-oxopyrimidine in the cytosol. GTP 7, 8-8, 9-Dihydrolase (EC 3.5.4.16), encoded by G448_RS0107370.
- 7,8-dihydroneopterin 3-triphosphate(4-) + H2O => 2,5-Diamino-6-(5-triphosphoryl-3,4-trihydroxy-2-oxopentyl)- amino-4-oxopyrimidine in the cytosol. 2-Amino-4-Hydroxy-6- (Erythro-1, 2, 3-Trihydroxypropyl) Dihydropteridine Triphosphate 7, 8-8, 9-Dihydrolase (EC 3.5.4.16), encoded by G448_RS0107370.

Genes: G448_RS0107660, G448_RS0108680, G448_RS0100735, G448_RS0107295, G448_RS0106935, G448_RS0100035, G448_RS0103495, G448_RS0107290, G448_RS0106765, G448_RS0100075, G448_RS0107370

Subsystem: Folate metabolism